Thiamine metabolism - Corynebacterium endometrii
KEGG pathway cee00730
Organism: Corynebacterium endometrii (Prokaryotes > Bacteria > Actinomycetota > Corynebacterium)
The steps and any description are KEGG's general ones. This genome's genes are matched to them by orthology.
Class: Metabolism > Metabolism of cofactors and vitamins

Reactions
Thiamin monophosphate => Thiamin diphosphate. ATP + Thiamin monophosphate <=> ADP + Thiamin diphosphate (R00617, EC 2.7.4.16). Catalysed by thiamine-monophosphate kinase: thiL (CENDO_05215).
Thiamin monophosphate => Thiamine. Thiamin monophosphate + H2O <=> Thiamine + Orthophosphate (R02135, EC 3.1.3.1, 3.1.3.100). Catalysed by alkaline phosphatase: phoA (CENDO_00585); ribosome biogenesis GTPase / thiamine phosphate phosphatase: rsgA (CENDO_02955).
Thiamin diphosphate => Thiamin monophosphate. Thiamin diphosphate + H2O <=> Thiamin monophosphate + Orthophosphate (R00615, EC 3.6.1.-). Catalysed by ribosome biogenesis GTPase / thiamine phosphate phosphatase: rsgA.
Thiamin diphosphate => Thiamin triphosphate. Thiamin diphosphate + ADP <=> Thiamin triphosphate + AMP (R11319, EC 2.7.4.3). Catalysed by adenylate kinase: adk (CENDO_02100).
D-Glyceraldehyde 3-phosphate + Pyruvate => 1-Deoxy-D-xylulose 5-phosphate. Pyruvate + D-Glyceraldehyde 3-phosphate <=> 1-Deoxy-D-xylulose 5-phosphate + CO2 (R05636, EC 2.2.1.7). Catalysed by 1-deoxy-D-xylulose-5-phosphate synthase: dxs (CENDO_06495).
[Enzyme]-cysteine + L-Cysteine => [Enzyme]-S-sulfanylcysteine. [Enzyme]-cysteine + L-Cysteine <=> [Enzyme]-S-sulfanylcysteine + L-Alanine (R07460, EC 2.8.1.7). Catalysed by cysteine desulfurase: iscS (CENDO_04880).
